One subsystem of AGORA2 Bacteroides uniformis ERR2230119, a genome-scale metabolic model of Bacteroides uniformis ERR2230119, version 2.01: 22 reactions and 32 genes.

1. Alpha-Amylase, Extracellular (Glygn2 -> Glygn4), periplasmatic
   glycogen, structure 2 (glycogenin-1,6-{7[1,4-Glc], 4[1,4-Glc]}) + 8 H2O -> 8 D-glucose + glycogen, structure 4 (glycogenin-1,6-{2[1,4-Glc], [1,4-Glc]})  (periplasm)

2. Oligo-1, 6-Glucosidase (Glygn4 -> Glygn5), Extracellular, periplasmatic
   glycogen, structure 4 (glycogenin-1,6-{2[1,4-Glc], [1,4-Glc]}) + H2O -> D-glucose + glycogen, structure 5 (glycogenin-2[1,4-Glc])  (periplasm)

3. Glucoamylase, Extracellular (Glygn5 -> Malt), periplasmatic
   glycogen, structure 5 (glycogenin-2[1,4-Glc]) + H2O -> Tyr-194 of apo-glycogenin protein (primer for glycogen synthesis) + Maltose  (periplasm)

4. Amylopectin hydrolysis, periplasmatic
   Amylopectin, 900 repeat units + 299 H2O -> 300 maltotriose  (periplasm)

5. 1,4-beta-D-Glucan glucohydrolase, EC 3.2.1.21
   cellobiose + H2O -> 2 D-glucose  (cytosol)
   Genes: ERR2230119.contigs.RAST.CDS.2466 or ERR2230119.contigs.RAST.CDS.3395 or ERR2230119.contigs.RAST.CDS.1737 or ERR2230119.contigs.RAST.CDS.3635 or ERR2230119.contigs.RAST.CDS.2840 or ERR2230119.contigs.RAST.CDS.3396 or ERR2230119.contigs.RAST.CDS.1741 or ERR2230119.contigs.RAST.CDS.1908 or ERR2230119.contigs.RAST.CDS.3636 or ERR2230119.contigs.RAST.CDS.4187 or ERR2230119.contigs.RAST.CDS.1736 or ERR2230119.contigs.RAST.CDS.1844 or ERR2230119.contigs.RAST.CDS.1701

6. beta-glucosidase (methyl-alpha-D-glucoside), EC 3.2.1.21
   H2O + alpha-Methyl-D-glucoside <-> D-glucose + methanol  (cytosol)
   Genes: ERR2230119.contigs.RAST.CDS.3396 or ERR2230119.contigs.RAST.CDS.3635 or ERR2230119.contigs.RAST.CDS.2840 or ERR2230119.contigs.RAST.CDS.1737 or ERR2230119.contigs.RAST.CDS.3395 or ERR2230119.contigs.RAST.CDS.2466 or ERR2230119.contigs.RAST.CDS.1701 or ERR2230119.contigs.RAST.CDS.1844 or ERR2230119.contigs.RAST.CDS.1736 or ERR2230119.contigs.RAST.CDS.4187 or ERR2230119.contigs.RAST.CDS.3636 or ERR2230119.contigs.RAST.CDS.1741 or ERR2230119.contigs.RAST.CDS.1908

7. beta-glucosidase, EC 3.2.1.21
   H2O + beta-Methylglucoside <-> D-glucose + methanol  (cytosol)
   Genes: ERR2230119.contigs.RAST.CDS.1736 or ERR2230119.contigs.RAST.CDS.1844 or ERR2230119.contigs.RAST.CDS.1701 or ERR2230119.contigs.RAST.CDS.1741 or ERR2230119.contigs.RAST.CDS.1908 or ERR2230119.contigs.RAST.CDS.3636 or ERR2230119.contigs.RAST.CDS.4187 or ERR2230119.contigs.RAST.CDS.1737 or ERR2230119.contigs.RAST.CDS.3635 or ERR2230119.contigs.RAST.CDS.2840 or ERR2230119.contigs.RAST.CDS.3396 or ERR2230119.contigs.RAST.CDS.2466 or ERR2230119.contigs.RAST.CDS.3395

8. Maltose phosphorylase, EC 2.4.1.8
   Maltose + phosphate <-> beta D-Glucose 1-phosphate + D-glucose  (cytosol)
   Genes: (ERR2230119.contigs.RAST.CDS.1276 or ERR2230119.contigs.RAST.CDS.1277) and (ERR2230119.contigs.RAST.CDS.1277 or ERR2230119.contigs.RAST.CDS.1276)

9. alpha,alpha-Trehalose:orthophosphate beta-D-glucosyltransferase, EC 2.4.1.64
   phosphate + Trehalose <-> beta D-Glucose 1-phosphate + D-glucose  (cytosol)
   Genes: (ERR2230119.contigs.RAST.CDS.1277 or ERR2230119.contigs.RAST.CDS.1276) and (ERR2230119.contigs.RAST.CDS.1277 or ERR2230119.contigs.RAST.CDS.1276)

10. beta-fructofuranosidase, EC 3.2.1.26
   H2O + Sucrose 6-phosphate -> D-Fructose + D-Glucose 6-phosphate  (cytosol)
   Genes: ERR2230119.contigs.RAST.CDS.1316 or ERR2230119.contigs.RAST.CDS.1314 or ERR2230119.contigs.RAST.CDS.1317 or ERR2230119.contigs.RAST.CDS.4069

11. alpha,alpha-trehalose-phosphate synthase (UDP-forming), EC 2.4.1.15
   D-Glucose 6-phosphate + UDPglucose -> H+ + alpha,alpha-Trehalose 6-phosphate + UDP  (cytosol)
   Genes: ERR2230119.contigs.RAST.CDS.2020

12. trehalose-phosphatase, EC 3.1.3.12
   H2O + alpha,alpha-Trehalose 6-phosphate -> phosphate + Trehalose  (cytosol)
   Genes: ERR2230119.contigs.RAST.CDS.2020

13. Alpha, Alpha-Trehalase, EC 3.2.1.28
   H2O + Trehalose -> 2 D-glucose  (cytosol)
   Genes: (ERR2230119.contigs.RAST.CDS.3352 or ERR2230119.contigs.RAST.CDS.1030) or ERR2230119.contigs.RAST.CDS.3352

14. glycogen phosphorylase
   Glycogen + phosphate -> D-Glucose 1-phosphate  (cytosol)
   Genes: ERR2230119.contigs.RAST.CDS.827

15. Maltodextrin Glucosidase (Maltotriose), EC 3.2.1.20
   H2O + maltotriose -> D-glucose + Maltose  (cytosol)

16. Amylomaltase (maltotriose), EC 2.4.1.25
   Maltose + maltotriose -> D-glucose + Maltotetraose  (cytosol)
   Genes: ERR2230119.contigs.RAST.CDS.1098

17. Amylomaltase (maltotetraose), EC 2.4.1.25
   Maltose + Maltotetraose -> D-glucose + maltopentaose  (cytosol)
   Genes: ERR2230119.contigs.RAST.CDS.1098

18. Amylomaltase (maltopentaose), EC 2.4.1.25
   Maltose + maltopentaose -> D-glucose + Maltohexaose  (cytosol)
   Genes: ERR2230119.contigs.RAST.CDS.1098

19. Amylomaltase (maltohexaose), EC 2.4.1.25
   Maltose + Maltohexaose -> D-glucose + maltoheptaose  (cytosol)
   Genes: ERR2230119.contigs.RAST.CDS.1098

20. Alpha-Glucosidase, EC 3.2.1.20
   H2O + Maltose -> 2 D-glucose  (cytosol)
   Genes: ERR2230119.contigs.RAST.CDS.4165 or ERR2230119.contigs.RAST.CDS.2671 or ERR2230119.contigs.RAST.CDS.2844 or ERR2230119.contigs.RAST.CDS.4313 or ERR2230119.contigs.RAST.CDS.464 or ERR2230119.contigs.RAST.CDS.2670

21. maltose O-acetyltransferase, EC 2.3.1.79
   Acetyl-CoA + Maltose <-> Acetyl-maltose + CoA  (cytosol)
   Genes: ERR2230119.contigs.RAST.CDS.2966 or ERR2230119.contigs.RAST.CDS.2795

22. pullulane hydrolysis by alpha-1,6 pullulanase and alpha-amylase, periplasmatic
   399 H2O + pullulan (n=1200 repeat units, alpha-1,4 and alph-1,6 bounds) -> 400 maltotriose  (periplasm)

Subsystem: Starch and sucrose metabolism